Folate biosynthesis in Caulobacter henricii CF287
Subsystem of EMBL GEMs Caulobacter henricii CF287, a genome-scale metabolic model of Caulobacter henricii CF287. It holds 3 reactions and 2 genes.
The model file names no subsystems; reactions are grouped by the subsystem or pathway that their identifiers have in BiGG, VMH, KEGG or MetaCyc, so a group may be only a fragment of its pathway.

- Dihydroneopterin → Glycolaldehyde + 2 Amino 4 hydroxy 6 hydroxymethyl 7 8 dihydropteridine in the cytosol. Dihydroneopterin aldolase, no gene assigned.
- 4-Aminobenzoate + 2 Amino 4 hydroxy 6 hydroxymethyl 7 8 dihydropteridine → Dihydropteroate + H2O in the cytosol. Dihydropteroate synthase, encoded by WP_035071517.1.
- Chorismate + Ammonium → 4-amino-4-deoxychorismate + H2O in the cytosol. PABB (EC 2.6.1.85), encoded by WP_035079517.1.

Genes: WP_035071517.1, WP_035079517.1